Inorganic Ion Transport and Metabolism in Sphingomonas sanxanigenens DSM 19645 NX02
Subsystem of EMBL GEMs Sphingomonas sanxanigenens DSM 19645 NX02, a genome-scale metabolic model of Sphingomonas sanxanigenens DSM 19645 NX02. It holds 38 reactions and 40 genes.
The model file names no subsystems; reactions are grouped by the subsystem or pathway that their identifiers have in BiGG, VMH, KEGG or MetaCyc, so a group may be only a fragment of its pathway.

1. Arsenate reductase (ASR), EC 1.20.4.1
   Arsenate + 2 Reduced glutathione => Arsenite + Oxidized glutathione + H2O  (cytosol)

2. Calcium / sodium antiporter (1:1) (CAt6pp)
   Calcium [cytosol] + Sodium [periplasm] <=> Sodium [cytosol] + Calcium [periplasm]
   Genes: WP_025290523.1

3. Chloride transport out via proton antiport (2:1) (periplasm) (CLt3_2pp)
   H+ [cytosol] + 2 Chloride [periplasm] => 2 Chloride [cytosol] + H+ [periplasm]
   Genes: WP_025293251.1

4. Cobalt (Co+2) ABC transporter (periplasm) (COBALT2abcpp)
   ATP [cytosol] + Co2+ [cytosol] + H2O [cytosol] => ADP [cytosol] + H+ [cytosol] + Phosphate [cytosol] + Co2+ [periplasm]
   Genes: WP_004212886.1

5. Cobalt (Co+2) transport out via proton antiport (periplasm) (COBALT2t3pp)
   Co2+ [cytosol] + H+ [periplasm] => H+ [cytosol] + Co2+ [periplasm]
   Genes: WP_025295107.1 or WP_025295463.1

6. Cuprous Oxidase (Cu+1) (CU1Opp), EC 1.16.3
   4 Cu+ + 4 H+ + O2 => 4 Cu2+ + 2 H2O  (periplasm)
   Genes: WP_025294703.1 or WP_047100335.1 or WP_047100382.1

7. Copper (Cu+2) ABC transporter (periplasm) (CU2abcpp), EC 3.6.3.4
   ATP [cytosol] + Cu2+ [cytosol] + H2O [cytosol] => ADP [cytosol] + H+ [cytosol] + Phosphate [cytosol] + Cu2+ [periplasm]
   Genes: WP_004212886.1 or WP_047100330.1

8. FMNH2-dependent monooxygenase (butanesulfonate) (FDMO4), EC 1.14.14.5
   Butanesulfonate + Reduced FMN + O2 => Butanal + FMN + H+ + H2O + Sulfite  (cytosol)

9. Mercury (Hg+2) ABC transporter (periplasm) (HG2abcpp)
   ATP [cytosol] + H2O [cytosol] + Hg2+ [cytosol] => ADP [cytosol] + H+ [cytosol] + Phosphate [cytosol] + Hg2+ [periplasm]
   Genes: WP_004212886.1

10. Mercury (Hg+2) transport out via proton antiport (periplasm) (HG2t3pp)
   Hg2+ [cytosol] + H+ [periplasm] => H+ [cytosol] + Hg2+ [periplasm]
   Genes: WP_025295107.1

11. Magnesium (Mg+2) ABC transporter (ubtake, periplasm) (MG2uabcpp), EC 3.6.3.2
   ATP [cytosol] + H2O [cytosol] + Magnesium [periplasm] => ADP [cytosol] + H+ [cytosol] + Magnesium [cytosol] + Phosphate [cytosol]
   Genes: WP_025291856.1 or WP_025293616.1 or WP_039997016.1 or WP_047099894.1 or WP_084717973.1

12. Molybdate transport via ABC system (periplasm) (MOBDabcpp), EC 3.6.3.29
   ATP [cytosol] + H2O [cytosol] + Molybdate [periplasm] => ADP [cytosol] + H+ [cytosol] + Molybdate [cytosol] + Phosphate [cytosol]
   Genes: WP_025291183.1 and WP_025291184.1 and WP_084717620.1

13. Sodium proton antiporter (H:NA is 2) (periplasm) (NAt3_2pp)
   Sodium [cytosol] + 2 H+ [periplasm] => 2 H+ [cytosol] + Sodium [periplasm]
   Genes: WP_025294860.1

14. Sodium transport out via proton antiport (cytoplasm to periplasm) (NAt3pp)
   Sodium [cytosol] + H+ [periplasm] => H+ [cytosol] + Sodium [periplasm]
   Genes: WP_025290726.1 or WP_025292972.1 or WP_025294515.1 or WP_083755332.1

15. Ammonia reversible transport (periplasm) (NH4tpp)
   Ammonium [periplasm] <=> Ammonium [cytosol]
   Genes: WP_025294328.1 or WP_047099797.1 (can also be spontaneous)

16. Nitrite transport in via proton symport, reversible (periplasm) (NO2t2rpp)
   H+ [periplasm] + Nitrite [periplasm] <=> H+ [cytosol] + Nitrite [cytosol]
   Genes: WP_025293402.1

17. O2 transport via diffusion (periplasm) (O2tpp)
   O2 [periplasm] <=> O2 [cytosol]
   Genes: none (spontaneous)

18. Phosphate reversible transport via symport (periplasm) (PIt2rpp)
   H+ [periplasm] + Phosphate [periplasm] <=> H+ [cytosol] + Phosphate [cytosol]
   Genes: WP_025290225.1 or WP_025290486.1

19. Salmochelin S4 Fe III transport via ABC system periplasm (SALCHS4FEabcpp)
   ATP [cytosol] + H2O [cytosol] + Salmochelin-S4-Fe-III [periplasm] => ADP [cytosol] + H+ [cytosol] + Phosphate [cytosol] + Salmochelin-S4-Fe-III [cytosol]

20. Salmochelin S4 Fe III reduction Fe III unloading (SALCHS4FER1)
   FADH2 + 2 Salmochelin-S4-Fe-III => FAD + 2 Fe2+ + 2 H+ + 2 Salmochelin-S4  (cytosol)

21. Iron (Fe+2) transport out via proton antiport (periplasm) (FE2t3pp)
   Fe2+ [cytosol] + H+ [periplasm] => H+ [cytosol] + Fe2+ [periplasm]
   Genes: WP_025295107.1

22. Iron (II) transport via ABC system (periplasm) (FE2abcpp)
   ATP [cytosol] + H2O [cytosol] + Fe2+ [periplasm] => ADP [cytosol] + Fe2+ [cytosol] + H+ [cytosol] + Phosphate [cytosol]
   Genes: WP_025292567.1 or WP_025295198.1 or WP_047099754.1

23. Ferroxidase (FEROpp), EC 1.16.3.1
   4 Fe2+ + 4 H+ + O2 => 4 Fe3+ + 2 H2O  (periplasm)
   Genes: WP_025294703.1 or WP_047100335.1 or WP_047100382.1

24. Salmochelin S4 transport secretion periplasm (SALCHS4tex)
   H+ [periplasm] + Salmochelin-S4 [periplasm] => H+ [cytosol] + Salmochelin-S4 [extracellular space]

25. Sulfate transport via ABC system (periplasm) (SULabcpp), EC 3.6.3.25
   ATP [cytosol] + H2O [cytosol] + Sulfate [periplasm] => ADP [cytosol] + H+ [cytosol] + Phosphate [cytosol] + Sulfate [cytosol]
   Genes: WP_025291183.1 and WP_025291184.1 and WP_084717620.1

26. Zinc (Zn+2) ABC transporter, efflux (periplasm) (ZN2abcpp), EC 3.6.3.5
   ATP [cytosol] + H2O [cytosol] + Zinc [cytosol] => ADP [cytosol] + H+ [cytosol] + Phosphate [cytosol] + Zinc [periplasm]
   Genes: WP_004212886.1

27. Zinc (Zn+2) transport out via proton antiport (periplasm) (ZN2t3pp)
   Zinc [cytosol] + H+ [periplasm] => H+ [cytosol] + Zinc [periplasm]
   Genes: WP_025295107.1 or WP_025295463.1

28. Cadmium (Cd+2) ABC transporter (periplasm) (CD2abcpp), EC 3.6.3.46
   ATP [cytosol] + Cadmium [cytosol] + H2O [cytosol] => ADP [cytosol] + H+ [cytosol] + Phosphate [cytosol] + Cadmium [periplasm]
   Genes: WP_004212886.1

29. Cadmium (+2) transport in via permease (no H+) (CD2tpp)
   Cadmium [periplasm] => Cadmium [cytosol]

30. Cadmium (Cd+2) transport out via proton antiport (periplasm) (CD2t3pp)
   Cadmium [cytosol] + H+ [periplasm] => H+ [cytosol] + Cadmium [periplasm]
   Genes: WP_025295107.1 or WP_025295463.1

31. Potassium ABC transporter (periplasm) (Kabcpp), EC 3.6.3.12
   ATP [cytosol] + H2O [cytosol] + Potassium [periplasm] => ADP [cytosol] + H+ [cytosol] + Potassium [cytosol] + Phosphate [cytosol]
   Genes: WP_025291163.1 and WP_025291164.1 and WP_025291165.1

32. Potassium transport out via proton antiport (periplasm) (Kt3pp)
   Potassium [cytosol] + H+ [periplasm] => H+ [cytosol] + Potassium [periplasm]
   Genes: WP_025292102.1 or WP_025292771.1 or WP_025292772.1 or WP_025294515.1 or WP_039996624.1 or WP_083755332.1 or WP_084718411.1

33. Potassium transport in via proton symport (periplasm) (Kt2pp)
   H+ [periplasm] + Potassium [periplasm] => H+ [cytosol] + Potassium [cytosol]
   Genes: WP_025292029.1 or WP_025292547.1

34. Manganese (Mn+2) transport out via proton antiport (periplasm) (MN2t3pp)
   Mn2+ [cytosol] + H+ [periplasm] => H+ [cytosol] + Mn2+ [periplasm]
   Genes: WP_025295107.1 or WP_025295463.1

35. Manganese transport in via permease (no H+) (MN2tpp)
   Mn2+ [periplasm] => Mn2+ [cytosol]

36. Nickle (Ni+2) ABC transporter (periplasm) (NI2abcpp), EC 3.6.3.24
   ATP [cytosol] + H2O [cytosol] + Nickel [cytosol] => ADP [cytosol] + H+ [cytosol] + Phosphate [cytosol] + Nickel [periplasm]
   Genes: WP_004212886.1

37. Nickel transport via ABC system (uptake, periplasm) (NI2uabcpp), EC 3.6.3.24
   ATP [cytosol] + H2O [cytosol] + Nickel [periplasm] => ADP [cytosol] + H+ [cytosol] + Nickel [cytosol] + Phosphate [cytosol]
   Genes: WP_025291856.1 or WP_039997016.1 or WP_047099894.1

38. Nickle (Ni+2) transport out via proton antiport (periplasm) (NI2t3pp)
   Nickel [cytosol] + H+ [periplasm] => H+ [cytosol] + Nickel [periplasm]
   Genes: WP_025295107.1 or WP_025295463.1